Folate metabolism in Eubacterium biforme DSM 3989
Subsystem of AGORA2 Eubacterium biforme DSM 3989, a genome-scale metabolic model of Eubacterium biforme DSM 3989, version 2.01. It holds 9 reactions and 7 genes.

1. dihydrofolate synthase (DHFS), EC 6.3.2.12
   ATP + Dihydropteroate + L-glutamate → ADP + 7,8-Dihydrofolate + H+ + phosphate  (cytosol)
   Genes: 518637.5.844_11_19.peg

2. dihydrofolate reductase (DHFOR2), EC 1.5.1.3
   7,8-Dihydrofolate + NADP+ ⇌ Folate + NADPH  (cytosol)
   Genes: 518637.5.peg.64

3. Dihydrofolate Reductase (DHFR), EC 1.5.1.3
   7,8-Dihydrofolate + H+ + NADPH ⇌ NADP+ + 5,6,7,8-Tetrahydrofolate  (cytosol)
   Genes: 518637.5.64_12.peg

4. TetrahydrofolateL-glutamate gamma-ligase (ADP-forming) (FPGS_tm), EC 6.3.2.17
   ATP + L-glutamate + 5,6,7,8-Tetrahydrofolate → ADP + H+ + phosphate + Tetrahydrofolyl-[Glu](2)  (cytosol)
   Genes: 518637.5.844_11_19.peg

5. Formate-Tetrahydrofolate Ligase (FTHFL), EC 6.3.2.17
   ATP + Formate + 5,6,7,8-Tetrahydrofolate → 10-Formyltetrahydrofolate + ADP + phosphate  (cytosol)
   Genes: 518637.5.peg.1958

6. Folylpolyglutamate Synthetase (10Fthf) (FPGS7), EC 6.3.2.17
   10-Formyltetrahydrofolate + ATP + 4 L-glutamate → 10-formyltetrahydrofolate-[Glu](5) + ADP + 3 H2O + H+ + phosphate  (cytosol)
   Genes: 518637.5.peg.844

7. Methenyltetrahydrofolate Cyclohydrolase (MTHFC), EC 3.5.4.9
   H2O + 5,10-Methenyltetrahydrofolate ⇌ 10-Formyltetrahydrofolate + H+  (cytosol)
   Genes: 518637.5.peg.1958 or 518637.5.peg.354

8. 5-Formethyltetrahydrofolate Cyclo-Ligase (FTHFCL), EC 6.3.3.2
   5-formyltetrahydrofolate(2-) + ATP → ADP + 5,10-Methenyltetrahydrofolate + phosphate  (cytosol)
   Genes: 518637.5.peg.248

9. Methylenetetrahydrofolate Dehydrogenase (NADP) (MTHFD), EC 1.5.1.5
   5,10-Methylenetetrahydrofolate + NADP+ ⇌ 5,10-Methenyltetrahydrofolate + NADPH  (cytosol)
   Genes: 518637.5.peg.354

Genes: 518637.5.peg.64, 518637.5.64_12.peg, 518637.5.844_11_19.peg, 518637.5.peg.844, 518637.5.peg.248, 518637.5.peg.1958, 518637.5.peg.354